L-asparagine biosynthesis III (tRNA-dependent)

Organism: Ruegeria pomeroyi DSS-3
Source: RPOM246200Cyc 24.0 (computationally predicted pathway/genome database)

Identifier: PWY490-4
Synonyms: L-asparaginyl-tRNAasn biosynthesis via transamidation
Pathway class: L-asparagine Biosynthesis; Aminoacyl-tRNA Charging
Evidence: computational

Steps:
1. tRNAAsn + L-aspartate + ATP => an L-aspartyl-[tRNAAsn] + diphosphate + AMP (EC 6.1.1; RXN490-3616)
   no enzyme is linked to this step in the database
2. L-glutamine + an L-aspartyl-[tRNAAsn] + ATP + H2O => L-glutamate + an L-asparaginyl-[tRNAAsn] + phosphate + ADP + H+ (EC 6.3.5.6; 6.3.5.6-RXN)
   enzyme: glutamyl-tRNA(Gln) amidotransferase subunit A, encoded by gatA (SPO_RS15050)
3. an L-asparaginyl-[tRNAAsn] + H2O => L-asparagine + tRNAAsn + H+ (EC 3.1.1.29; RXN-12460)
   enzyme: peptidyl-tRNA hydrolase, encoded by SPO_RS04090
   enzyme: aminoacyl-tRNA hydrolase, encoded by SPO_RS00650

Genes (5): gatA, SPO_RS04090, SPO_RS00650, SPO_RS11025, SPO_RS10720
